Clusters of the STRING functional association network
Organism: Dinothrombium tinctorium

Intraciliary transport particle, and Glucose-methanol-choline oxidoreductase: B4U79_05523 (WD repeat-containing protein 35-like isoform X2); B4U79_09339 (WD_REPEATS_REGION domain-containing protein); B4U79_08818 (Wimple/ift172-like protein); B4U79_06428 (Thyroid receptor-interacting protein 11-like protein); B4U79_02667 (Intraflagellar transport protein 52-like protein); B4U79_02692 (Clusterin-associated protein 1-like protein); B4U79_15993 (Kinesin-associated protein 3-like protein); B4U79_15660 (Glucose dehydrogenase-like [FAD: quinone]); B4U79_06223 (Glucose dehydrogenase (Acceptor)-like protein 3); B4U79_14272 (Glucose dehydrogenase (Acceptor)-like protein 3); B4U79_03010 (Kinesin-like protein kif3a); B4U79_07415 (Glucose dehydrogenase (Acceptor)-like protein 3); B4U79_04527 (Tubby-related protein 3-like protein); B4U79_02693 (Uncharacterized protein); B4U79_17475 (ANK_REP_REGION domain-containing protein); B4U79_05645 (GMC oxidoreductase-like protein 1); B4U79_16000 (Glucose dehydrogenase-like [FAD: quinone]); B4U79_17396 (Putative GMC-type oxidoreductase-like protein); B4U79_00544 (Glucose dehydrogenase (Acceptor)-like protein 3); B4U79_18031 (GMC oxidoreductase-like protein 1); B4U79_00587 (Kinesin-like protein 4); B4U79_00588 (Kinesin-like protein 4); B4U79_09338 (Glucose dehydrogenase (Acceptor)-like protein 3); B4U79_06737 (Uncharacterized protein); B4U79_12791 (Glucose dehydrogenase (Acceptor)-like protein 3); B4U79_10986 (WD-repeat protein-like protein); B4U79_03798 (Glucose dehydrogenase (Acceptor)-like protein 3); B4U79_09695 (Intraflagellar transport protein 46-like protein); B4U79_08654 (Uro-adherence factor A-like protein); B4U79_04796 (Glucose dehydrogenase-like [FAD: quinone]); B4U79_15268 (RNA-binding protein MEX3B-like protein); B4U79_06962 (Uncharacterized protein); B4U79_02786 (Tetratricopeptide repeat protein 30A-like protein); B4U79_09106 (Spc7-like protein); B4U79_05524 (Intraflagellar transport protein 140-like protein); B4U79_06817 (Kinesin-like protein KIF3B); B4U79_13713 (Glucose dehydrogenase-like [FAD: quinone]); B4U79_14274 (Glucose dehydrogenase (Acceptor)-like protein 3); B4U79_05306 (Glucose dehydrogenase (Acceptor)-like protein 3); B4U79_14677 (Serine hydrolase-like protein); B4U79_07445 (Tetratricopeptide repeat protein 21B-like protein); B4U79_04546 (WD repeat-containing protein 35-like isoform X1); B4U79_05663 (WD repeat-containing protein 35-like isoform X2); B4U79_13650 (Intraflagellar transport protein 88-like isoform X1); B4U79_13344 (Kinesin-like protein KIF3B); B4U79_15583 (Kinesin-like protein); B4U79_14891 (Uncharacterized protein); B4U79_12909 (Transport and Golgi organization protein 11-like protein); B4U79_09337 (GMC oxidoreductase-like protein 1); B4U79_08931 (Glucose dehydrogenase (Acceptor)-like protein 3); B4U79_13318 (Glucose dehydrogenase (Acceptor)-like protein 3); B4U79_06239 (Intraflagellar transport protein 56-like isoform X2); B4U79_04192 (Intraflagellar transport protein 122-like protein)
Histidine phosphatase superfamily (branch 2), and Synthesis of diphthamide-EEF2: B4U79_14093 (Phosphofurin acidic cluster sorting protein 2-like protein); B4U79_16619 (Testicular acid phosphatase-like protein); B4U79_18776 (Uncharacterized protein); B4U79_07197 (Diphthine synthase-like isoform X2); B4U79_02747 (Lysosomal acid phosphatase-like protein); B4U79_04166 (Lysosomal acid phosphatase-like protein 3); B4U79_04337 (Diphthine--ammonia ligase); B4U79_06085 (2-(3-amino-3-carboxypropyl)histidine synthase subunit 1); B4U79_07555 (Lysosomal acid phosphatase-like protein); B4U79_02221 (Sorting nexin-24-like protein); B4U79_18159 (Prostatic acid phosphatase-like protein); B4U79_17843 (Uncharacterized protein); B4U79_07830 (Diphthamide biosynthesis protein 3-like protein); B4U79_00724 (Prostatic acid phosphatase-like protein); B4U79_18852 (Lysosomal acid phosphatase-like protein 3); B4U79_18671 (Lysosomal acid phosphatase-like protein); B4U79_16885 (Uncharacterized protein); B4U79_18631 (Prostatic acid phosphatase-like protein); B4U79_05169 (Lysosomal acid phosphatase-like protein 3); B4U79_18251 (Prostatic acid phosphatase-like protein); B4U79_18158 (Testicular acid phosphatase-like protein); B4U79_08381 (Lysosomal acid phosphatase-like protein); B4U79_18971 (Uncharacterized protein)
Histidine phosphatase superfamily (branch 2), and Synthesis of diphthamide-EEF2: B4U79_14093 (Phosphofurin acidic cluster sorting protein 2-like protein); B4U79_16619 (Testicular acid phosphatase-like protein); B4U79_18776 (Uncharacterized protein); B4U79_07197 (Diphthine synthase-like isoform X2); B4U79_02747 (Lysosomal acid phosphatase-like protein); B4U79_04166 (Lysosomal acid phosphatase-like protein 3); B4U79_04337 (Diphthine--ammonia ligase); B4U79_06085 (2-(3-amino-3-carboxypropyl)histidine synthase subunit 1); B4U79_07555 (Lysosomal acid phosphatase-like protein); B4U79_02221 (Sorting nexin-24-like protein); B4U79_17843 (Uncharacterized protein); B4U79_07830 (Diphthamide biosynthesis protein 3-like protein); B4U79_00724 (Prostatic acid phosphatase-like protein); B4U79_18671 (Lysosomal acid phosphatase-like protein); B4U79_18631 (Prostatic acid phosphatase-like protein); B4U79_18251 (Prostatic acid phosphatase-like protein); B4U79_18158 (Testicular acid phosphatase-like protein); B4U79_08381 (Lysosomal acid phosphatase-like protein)
Synthesis of diphthamide-EEF2, and Histidine phosphatase superfamily (branch 2): B4U79_14093 (Phosphofurin acidic cluster sorting protein 2-like protein); B4U79_07197 (Diphthine synthase-like isoform X2); B4U79_02747 (Lysosomal acid phosphatase-like protein); B4U79_04166 (Lysosomal acid phosphatase-like protein 3); B4U79_04337 (Diphthine--ammonia ligase); B4U79_06085 (2-(3-amino-3-carboxypropyl)histidine synthase subunit 1); B4U79_07555 (Lysosomal acid phosphatase-like protein); B4U79_02221 (Sorting nexin-24-like protein); B4U79_17843 (Uncharacterized protein); B4U79_07830 (Diphthamide biosynthesis protein 3-like protein); B4U79_18251 (Prostatic acid phosphatase-like protein); B4U79_18158 (Testicular acid phosphatase-like protein); B4U79_08381 (Lysosomal acid phosphatase-like protein)
Synthesis of diphthamide-EEF2: B4U79_07197 (Diphthine synthase-like isoform X2); B4U79_04337 (Diphthine--ammonia ligase); B4U79_06085 (2-(3-amino-3-carboxypropyl)histidine synthase subunit 1); B4U79_17843 (Uncharacterized protein); B4U79_07830 (Diphthamide biosynthesis protein 3-like protein)
Intraciliary transport particle, and Glucose-methanol-choline oxidoreductase: B4U79_05523 (WD repeat-containing protein 35-like isoform X2); B4U79_09339 (WD_REPEATS_REGION domain-containing protein); B4U79_08818 (Wimple/ift172-like protein); B4U79_06428 (Thyroid receptor-interacting protein 11-like protein); B4U79_02667 (Intraflagellar transport protein 52-like protein); B4U79_02692 (Clusterin-associated protein 1-like protein); B4U79_15993 (Kinesin-associated protein 3-like protein); B4U79_15660 (Glucose dehydrogenase-like [FAD: quinone]); B4U79_03010 (Kinesin-like protein kif3a); B4U79_04527 (Tubby-related protein 3-like protein); B4U79_02693 (Uncharacterized protein); B4U79_17475 (ANK_REP_REGION domain-containing protein); B4U79_05645 (GMC oxidoreductase-like protein 1); B4U79_16000 (Glucose dehydrogenase-like [FAD: quinone]); B4U79_17396 (Putative GMC-type oxidoreductase-like protein); B4U79_18031 (GMC oxidoreductase-like protein 1); B4U79_00587 (Kinesin-like protein 4); B4U79_00588 (Kinesin-like protein 4); B4U79_09338 (Glucose dehydrogenase (Acceptor)-like protein 3); B4U79_06737 (Uncharacterized protein); B4U79_12791 (Glucose dehydrogenase (Acceptor)-like protein 3); B4U79_10986 (WD-repeat protein-like protein); B4U79_03798 (Glucose dehydrogenase (Acceptor)-like protein 3); B4U79_09695 (Intraflagellar transport protein 46-like protein); B4U79_08654 (Uro-adherence factor A-like protein); B4U79_04796 (Glucose dehydrogenase-like [FAD: quinone]); B4U79_15268 (RNA-binding protein MEX3B-like protein); B4U79_06962 (Uncharacterized protein); B4U79_02786 (Tetratricopeptide repeat protein 30A-like protein); B4U79_09106 (Spc7-like protein); B4U79_05524 (Intraflagellar transport protein 140-like protein); B4U79_06817 (Kinesin-like protein KIF3B); B4U79_14274 (Glucose dehydrogenase (Acceptor)-like protein 3); B4U79_05306 (Glucose dehydrogenase (Acceptor)-like protein 3); B4U79_07445 (Tetratricopeptide repeat protein 21B-like protein); B4U79_04546 (WD repeat-containing protein 35-like isoform X1); B4U79_05663 (WD repeat-containing protein 35-like isoform X2); B4U79_13650 (Intraflagellar transport protein 88-like isoform X1); B4U79_13344 (Kinesin-like protein KIF3B); B4U79_15583 (Kinesin-like protein); B4U79_14891 (Uncharacterized protein); B4U79_12909 (Transport and Golgi organization protein 11-like protein); B4U79_09337 (GMC oxidoreductase-like protein 1); B4U79_08931 (Glucose dehydrogenase (Acceptor)-like protein 3); B4U79_13318 (Glucose dehydrogenase (Acceptor)-like protein 3); B4U79_06239 (Intraflagellar transport protein 56-like isoform X2); B4U79_04192 (Intraflagellar transport protein 122-like protein)
Mixed, incl. Sperm Motility And Taxes, and Ultradian rhythm: B4U79_09124 (Fasciculation and elongation protein zeta-2-like protein); B4U79_11448 (Calcium channel flower-like isoform X1); B4U79_08900 (Potassium channel subfamily T member 2-like isoform X6); B4U79_03043 (Potassium channel subfamily T member 2-like protein); B4U79_05135 (Ecto-NOX disulfide-thiol exchanger 2-like protein); B4U79_01155 (CLIP-associating protein 1-like protein); B4U79_02921 (Potassium channel subfamily T member 2-like protein); B4U79_05251 (Potassium channel subfamily T member 2-like protein); B4U79_00018 (NudC domain-containing protein 3-like protein); B4U79_15394 (Uncharacterized protein); B4U79_03602 (Potassium channel subfamily T member 1-like isoform X4); B4U79_11115 (Coiled-coil domain-containing protein R3HCC1L-like protein); B4U79_00456 (Potassium channel subfamily T member 2-like protein); B4U79_11197 (Uncharacterized protein); B4U79_11180 (Potassium channel subfamily T member 2-like protein); B4U79_18574 (Potassium channel subfamily T member 2-like protein); B4U79_18602 (Potassium channel subfamily T member 2-like protein); B4U79_14825 (Kelch domain-containing protein 3-like protein); B4U79_08859 (Ecto-NOX disulfide-thiol exchanger 2-like protein); B4U79_00732 (Fas apoptotic inhibitory molecule 1-like protein); B4U79_14634 (Calcium channel flower-like protein)
Sperm Motility And Taxes: B4U79_09124 (Fasciculation and elongation protein zeta-2-like protein); B4U79_08900 (Potassium channel subfamily T member 2-like isoform X6); B4U79_03043 (Potassium channel subfamily T member 2-like protein); B4U79_02921 (Potassium channel subfamily T member 2-like protein); B4U79_05251 (Potassium channel subfamily T member 2-like protein); B4U79_15394 (Uncharacterized protein); B4U79_03602 (Potassium channel subfamily T member 1-like isoform X4); B4U79_00456 (Potassium channel subfamily T member 2-like protein); B4U79_18574 (Potassium channel subfamily T member 2-like protein); B4U79_18602 (Potassium channel subfamily T member 2-like protein)
Sperm Motility And Taxes: B4U79_05251 (Potassium channel subfamily T member 2-like protein); B4U79_03602 (Potassium channel subfamily T member 1-like isoform X4); B4U79_00456 (Potassium channel subfamily T member 2-like protein); B4U79_18574 (Potassium channel subfamily T member 2-like protein); B4U79_18602 (Potassium channel subfamily T member 2-like protein)
Mixed, incl. Ultradian rhythm, and NudC family: B4U79_05135 (Ecto-NOX disulfide-thiol exchanger 2-like protein); B4U79_01155 (CLIP-associating protein 1-like protein); B4U79_00018 (NudC domain-containing protein 3-like protein); B4U79_11115 (Coiled-coil domain-containing protein R3HCC1L-like protein); B4U79_11197 (Uncharacterized protein); B4U79_08859 (Ecto-NOX disulfide-thiol exchanger 2-like protein); B4U79_00732 (Fas apoptotic inhibitory molecule 1-like protein)
Intraciliary transport particle, and Glucose-methanol-choline oxidoreductase: B4U79_05523 (WD repeat-containing protein 35-like isoform X2); B4U79_09339 (WD_REPEATS_REGION domain-containing protein); B4U79_08818 (Wimple/ift172-like protein); B4U79_06428 (Thyroid receptor-interacting protein 11-like protein); B4U79_02667 (Intraflagellar transport protein 52-like protein); B4U79_02692 (Clusterin-associated protein 1-like protein); B4U79_15993 (Kinesin-associated protein 3-like protein); B4U79_03010 (Kinesin-like protein kif3a); B4U79_04527 (Tubby-related protein 3-like protein); B4U79_02693 (Uncharacterized protein); B4U79_05645 (GMC oxidoreductase-like protein 1); B4U79_16000 (Glucose dehydrogenase-like [FAD: quinone]); B4U79_17396 (Putative GMC-type oxidoreductase-like protein); B4U79_18031 (GMC oxidoreductase-like protein 1); B4U79_00587 (Kinesin-like protein 4); B4U79_00588 (Kinesin-like protein 4); B4U79_09338 (Glucose dehydrogenase (Acceptor)-like protein 3); B4U79_06737 (Uncharacterized protein); B4U79_12791 (Glucose dehydrogenase (Acceptor)-like protein 3); B4U79_10986 (WD-repeat protein-like protein); B4U79_03798 (Glucose dehydrogenase (Acceptor)-like protein 3); B4U79_09695 (Intraflagellar transport protein 46-like protein); B4U79_08654 (Uro-adherence factor A-like protein); B4U79_04796 (Glucose dehydrogenase-like [FAD: quinone]); B4U79_15268 (RNA-binding protein MEX3B-like protein); B4U79_06962 (Uncharacterized protein); B4U79_02786 (Tetratricopeptide repeat protein 30A-like protein); B4U79_09106 (Spc7-like protein); B4U79_05524 (Intraflagellar transport protein 140-like protein); B4U79_06817 (Kinesin-like protein KIF3B); B4U79_14274 (Glucose dehydrogenase (Acceptor)-like protein 3); B4U79_05306 (Glucose dehydrogenase (Acceptor)-like protein 3); B4U79_07445 (Tetratricopeptide repeat protein 21B-like protein); B4U79_04546 (WD repeat-containing protein 35-like isoform X1); B4U79_05663 (WD repeat-containing protein 35-like isoform X2); B4U79_13650 (Intraflagellar transport protein 88-like isoform X1); B4U79_13344 (Kinesin-like protein KIF3B); B4U79_15583 (Kinesin-like protein); B4U79_14891 (Uncharacterized protein); B4U79_13318 (Glucose dehydrogenase (Acceptor)-like protein 3); B4U79_06239 (Intraflagellar transport protein 56-like isoform X2); B4U79_04192 (Intraflagellar transport protein 122-like protein)
Mixed, incl. Leak channel activity, and Tripartite DENN domain: B4U79_03066 (Potassium channel subfamily K member 9-like protein); B4U79_00712 (Two pore potassium channel protein sup-9-like protein); B4U79_06892 (Pheromone-regulated protein PRM7-like protein); B4U79_01015 (TWiK family of potassium channels protein 18-like protein); B4U79_01872 (Uncharacterized protein); B4U79_08616 (TWiK family of potassium channels protein 18-like protein); B4U79_04102 (Open rectifier potassium channel protein 1-like protein); B4U79_06670 (SH2 domain-containing adapter protein F-like protein); B4U79_03020 (Chitin synthase 1-like protein); B4U79_03746 (Integral membrane protein GPR155-like protein); B4U79_08721 (Uncharacterized protein); B4U79_08896 (Late secretory pathway protein AVL9-like protein); B4U79_01365 (Transmembrane protein 151B-like protein); B4U79_08136 (Potassium channel subfamily K member 1-like protein); B4U79_16444 (Rap1 GTPase-GDP dissociation stimulator 1-B-like protein); B4U79_10827 (DENN domain-containing protein 4C-like protein); B4U79_08192 (T-cell immunomodulatory protein-like protein); B4U79_10908 (Protein SSUH2-like protein); B4U79_07561 (SH2 domain-containing adapter protein F-like protein); B4U79_03399 (Rap1 GTPase-GDP dissociation stimulator 1-B-like protein); B4U79_02794 (Potassium channel subfamily K member 12-like protein); B4U79_01159 (Two pore potassium channel protein sup-9-like protein); B4U79_01014 (Potassium channel subfamily K member 18-like protein); B4U79_07662 (Potassium channel subfamily K member 18-like protein); B4U79_15247 (TWiK family of potassium channels protein 7-like protein); B4U79_10571 (Two pore potassium channel protein sup-9-like protein); B4U79_08652 (Phosphorylated CTD-interacting factor-like protein); B4U79_12083 (RUS1 family protein C16orf58-like protein); B4U79_08813 (Disintegrin and metalloproteinase domain-containing protein 9-like pro); B4U79_15246 (Potassium channel subfamily K member 18-like protein); B4U79_17230 (Mushroom body large-type Kenyon cell-specific protein 1-like protein); B4U79_14104 (Potassium channel subfamily K member 12-like protein); B4U79_16550 (WD repeat-containing protein 54-like protein); B4U79_11564 (Galectin); B4U79_01224 (DENN domain-containing protein 5A-like protein); B4U79_01341 (Integral membrane protein GPR155-like protein); B4U79_09143 (Potassium channel subfamily K member 18-like protein); B4U79_06404 (Sparc-related modular calcium-binding protein 1-like protein); B4U79_15179 (Uncharacterized protein); B4U79_09416 (TWiK family of potassium channels protein 18-like protein); B4U79_02645 (Uncharacterized protein); B4U79_01255 (Disintegrin and metalloproteinase domain-containing protein 9-like pro)
Leak channel activity, and Chitin biosynthetic process: B4U79_03066 (Potassium channel subfamily K member 9-like protein); B4U79_00712 (Two pore potassium channel protein sup-9-like protein); B4U79_06892 (Pheromone-regulated protein PRM7-like protein); B4U79_01015 (TWiK family of potassium channels protein 18-like protein); B4U79_08616 (TWiK family of potassium channels protein 18-like protein); B4U79_04102 (Open rectifier potassium channel protein 1-like protein); B4U79_03020 (Chitin synthase 1-like protein); B4U79_01365 (Transmembrane protein 151B-like protein); B4U79_08136 (Potassium channel subfamily K member 1-like protein); B4U79_10908 (Protein SSUH2-like protein); B4U79_02794 (Potassium channel subfamily K member 12-like protein); B4U79_01159 (Two pore potassium channel protein sup-9-like protein); B4U79_01014 (Potassium channel subfamily K member 18-like protein); B4U79_07662 (Potassium channel subfamily K member 18-like protein); B4U79_15247 (TWiK family of potassium channels protein 7-like protein); B4U79_10571 (Two pore potassium channel protein sup-9-like protein); B4U79_12083 (RUS1 family protein C16orf58-like protein); B4U79_15246 (Potassium channel subfamily K member 18-like protein); B4U79_17230 (Mushroom body large-type Kenyon cell-specific protein 1-like protein); B4U79_14104 (Potassium channel subfamily K member 12-like protein); B4U79_11564 (Galectin); B4U79_09143 (Potassium channel subfamily K member 18-like protein); B4U79_06404 (Sparc-related modular calcium-binding protein 1-like protein); B4U79_15179 (Uncharacterized protein); B4U79_09416 (TWiK family of potassium channels protein 18-like protein); B4U79_02645 (Uncharacterized protein)
Leak channel activity: B4U79_03066 (Potassium channel subfamily K member 9-like protein); B4U79_00712 (Two pore potassium channel protein sup-9-like protein); B4U79_06892 (Pheromone-regulated protein PRM7-like protein); B4U79_01015 (TWiK family of potassium channels protein 18-like protein); B4U79_08616 (TWiK family of potassium channels protein 18-like protein); B4U79_04102 (Open rectifier potassium channel protein 1-like protein); B4U79_03020 (Chitin synthase 1-like protein); B4U79_08136 (Potassium channel subfamily K member 1-like protein); B4U79_02794 (Potassium channel subfamily K member 12-like protein); B4U79_01159 (Two pore potassium channel protein sup-9-like protein); B4U79_01014 (Potassium channel subfamily K member 18-like protein); B4U79_07662 (Potassium channel subfamily K member 18-like protein); B4U79_15247 (TWiK family of potassium channels protein 7-like protein); B4U79_10571 (Two pore potassium channel protein sup-9-like protein); B4U79_15246 (Potassium channel subfamily K member 18-like protein); B4U79_14104 (Potassium channel subfamily K member 12-like protein); B4U79_09143 (Potassium channel subfamily K member 18-like protein); B4U79_15179 (Uncharacterized protein); B4U79_09416 (TWiK family of potassium channels protein 18-like protein); B4U79_02645 (Uncharacterized protein)
Leak channel activity: B4U79_03066 (Potassium channel subfamily K member 9-like protein); B4U79_00712 (Two pore potassium channel protein sup-9-like protein); B4U79_06892 (Pheromone-regulated protein PRM7-like protein); B4U79_08616 (TWiK family of potassium channels protein 18-like protein); B4U79_04102 (Open rectifier potassium channel protein 1-like protein); B4U79_08136 (Potassium channel subfamily K member 1-like protein); B4U79_02794 (Potassium channel subfamily K member 12-like protein); B4U79_01159 (Two pore potassium channel protein sup-9-like protein); B4U79_07662 (Potassium channel subfamily K member 18-like protein); B4U79_15247 (TWiK family of potassium channels protein 7-like protein); B4U79_10571 (Two pore potassium channel protein sup-9-like protein); B4U79_15246 (Potassium channel subfamily K member 18-like protein); B4U79_14104 (Potassium channel subfamily K member 12-like protein); B4U79_09416 (TWiK family of potassium channels protein 18-like protein); B4U79_02645 (Uncharacterized protein)
Leak channel activity: B4U79_03066 (Potassium channel subfamily K member 9-like protein); B4U79_00712 (Two pore potassium channel protein sup-9-like protein); B4U79_06892 (Pheromone-regulated protein PRM7-like protein); B4U79_04102 (Open rectifier potassium channel protein 1-like protein); B4U79_08136 (Potassium channel subfamily K member 1-like protein); B4U79_02794 (Potassium channel subfamily K member 12-like protein); B4U79_01159 (Two pore potassium channel protein sup-9-like protein); B4U79_10571 (Two pore potassium channel protein sup-9-like protein); B4U79_14104 (Potassium channel subfamily K member 12-like protein); B4U79_09416 (TWiK family of potassium channels protein 18-like protein)
TWIK-releated acid-sensitive K+ channel (TASK), and Two pore domain potassium channel, THIK: B4U79_04102 (Open rectifier potassium channel protein 1-like protein); B4U79_08136 (Potassium channel subfamily K member 1-like protein); B4U79_01159 (Two pore potassium channel protein sup-9-like protein); B4U79_10571 (Two pore potassium channel protein sup-9-like protein); B4U79_14104 (Potassium channel subfamily K member 12-like protein)
Intraciliary transport particle, and Glucose-methanol-choline oxidoreductase: B4U79_05523 (WD repeat-containing protein 35-like isoform X2); B4U79_09339 (WD_REPEATS_REGION domain-containing protein); B4U79_08818 (Wimple/ift172-like protein); B4U79_06428 (Thyroid receptor-interacting protein 11-like protein); B4U79_02667 (Intraflagellar transport protein 52-like protein); B4U79_02692 (Clusterin-associated protein 1-like protein); B4U79_15993 (Kinesin-associated protein 3-like protein); B4U79_03010 (Kinesin-like protein kif3a); B4U79_04527 (Tubby-related protein 3-like protein); B4U79_02693 (Uncharacterized protein); B4U79_05645 (GMC oxidoreductase-like protein 1); B4U79_17396 (Putative GMC-type oxidoreductase-like protein); B4U79_18031 (GMC oxidoreductase-like protein 1); B4U79_00587 (Kinesin-like protein 4); B4U79_00588 (Kinesin-like protein 4); B4U79_09338 (Glucose dehydrogenase (Acceptor)-like protein 3); B4U79_06737 (Uncharacterized protein); B4U79_12791 (Glucose dehydrogenase (Acceptor)-like protein 3); B4U79_10986 (WD-repeat protein-like protein); B4U79_03798 (Glucose dehydrogenase (Acceptor)-like protein 3); B4U79_09695 (Intraflagellar transport protein 46-like protein); B4U79_04796 (Glucose dehydrogenase-like [FAD: quinone]); B4U79_06962 (Uncharacterized protein); B4U79_02786 (Tetratricopeptide repeat protein 30A-like protein); B4U79_09106 (Spc7-like protein); B4U79_05524 (Intraflagellar transport protein 140-like protein); B4U79_06817 (Kinesin-like protein KIF3B); B4U79_14274 (Glucose dehydrogenase (Acceptor)-like protein 3); B4U79_05306 (Glucose dehydrogenase (Acceptor)-like protein 3); B4U79_07445 (Tetratricopeptide repeat protein 21B-like protein); B4U79_04546 (WD repeat-containing protein 35-like isoform X1); B4U79_05663 (WD repeat-containing protein 35-like isoform X2); B4U79_13650 (Intraflagellar transport protein 88-like isoform X1); B4U79_13344 (Kinesin-like protein KIF3B); B4U79_15583 (Kinesin-like protein); B4U79_06239 (Intraflagellar transport protein 56-like isoform X2); B4U79_04192 (Intraflagellar transport protein 122-like protein)
